Organism: Prevotella veroralis F0319. Proteins placed by automatic annotation (unreviewed entries).

Sub-pathway: 2-hydroxy-3-oxobutyl phosphate from D-ribulose 5-phosphate
Step 1 of 1: 3,4-dihydroxy-2-butanone-4-phosphate synthase (EC 4.1.99.12); GTP cyclohydrolase II (EC 3.5.4.25). Genes: ribBA (HMPREF0973_02030, C9MQZ6)
  D-ribulose 5-phosphate = (2S)-2-hydroxy-3-oxobutyl phosphate + formate + H(+) [RHEA:18457]
  GTP + 4 H2O = 2,5-diamino-6-hydroxy-4-(5-phosphoribosylamino)-pyrimidine + formate + 2 phosphate + 3 H(+) [RHEA:23704]

Sub-pathway: 5-amino-6-(D-ribitylamino)uracil from GTP
Step 1 of 4: GTP cyclohydrolase II (EC 3.5.4.25). Genes: ribA (HMPREF0973_03007, C9MTM9)
  GTP + 4 H2O = 2,5-diamino-6-hydroxy-4-(5-phosphoribosylamino)-pyrimidine + formate + 2 phosphate + 3 H(+) [RHEA:23704]
Step 2 of 4: diaminohydroxyphosphoribosylaminopyrimidine deaminase (EC 3.5.4.26); 5-amino-6-(5-phosphoribosylamino)uracil reductase (EC 1.1.1.193). Genes: ribD (HMPREF0973_02920, C9MTE6)
  2,5-diamino-6-hydroxy-4-(5-phosphoribosylamino)-pyrimidine + H2O + H(+) = 5-amino-6-(5-phospho-D-ribosylamino)uracil + NH4(+) [RHEA:21868]
  5-amino-6-(5-phospho-D-ribitylamino)uracil + NADP(+) = 5-amino-6-(5-phospho-D-ribosylamino)uracil + NADPH + H(+) [RHEA:17845]

Sub-pathway: riboflavin from 2-hydroxy-3-oxobutyl phosphate and 5-amino-6-(D-ribitylamino)uracil
Step 1 of 2: 6,7-dimethyl-8-ribityllumazine synthase (EC 2.5.1.78). Genes: ribH (HMPREF0973_00268, C9MKZ3)
  (2S)-2-hydroxy-3-oxobutyl phosphate + 5-amino-6-(D-ribitylamino)uracil = 6,7-dimethyl-8-(1-D-ribityl)lumazine + phosphate + 2 H2O + H(+) [RHEA:26152]

Pathway: riboflavin biosynthesis (cofactor biosynthesis) in Prevotella veroralis F0319.
